EMBL GEMs Desulfotomaculum intricatum NBRC 109411: Pyrimidine metabolism
Organism: Desulfotomaculum intricatum NBRC 109411
4 reactions and 4 genes.
The model file names no subsystems; reactions are grouped by the subsystem or pathway that their identifiers have in BiGG, VMH, KEGG or MetaCyc, so a group may be only a fragment of its pathway.

- DCMP + H+ + H2O ⇌ DUMP + Ammonium in the cytosol. DCMP deaminase (EC 3.5.4.12), encoded by WP_066633998.1.
- H2O + UTP → H+ + Phosphate + UDP in the cytosol. Nucleoside-triphosphatase (UTP) (EC 3.6.1.5), encoded by WP_066633945.1.
- Cytosine + Alpha-D-Ribose 1-phosphate → Cytidine + Phosphate in the cytosol. Pyrimidine-nucleoside phosphorylase (cytosine) (EC 2.4.2.2), encoded by WP_066637493.1.
- ITP + Uridine → H+ + IDP + UMP in the cytosol. Uridine kinase (ITP:Uridine) (EC 2.7.1.48), encoded by WP_066639520.1.